Selenocysteinyl-tRNA(Sec) biosynthesis in Pomatostomus ruficeps

Class: Aminoacyl-tRNA biosynthesis. Proteins placed by automatic annotation (unreviewed entries).

Sub-pathway: selenocysteinyl-tRNA(Sec) from L-seryl-tRNA(Sec) (archaeal/eukaryal route)
Step 2 of 2: O-phospho-L-seryl-tRNA(Sec):L-selenocysteinyl-tRNA synthase (EC 2.9.1.2). Genes: Sepsecs (POSRUF_R13485, A0A7L2TFV9)
  O-phospho-L-seryl-tRNA(Sec) + selenophosphate + H2O = L-selenocysteinyl-tRNA(Sec) + 2 phosphate [RHEA:25041]
